Purine salvage in Clostridium perfringens ATCC 13124

Genome GCF_000013285.1 (Clostridia); 4 of 5 orthologous groups present.

- DeoD, Purine-nucleoside phosphorylase (COG0813; EC 2.4.2.1): CPF_RS08025 (WP_003470332.1, 235 aa)
- XapA, Purine nucleoside phosphorylase (COG0005; EC 2.4.2.1): CPF_RS01940 (WP_011590172.1, 272 aa), CPF_RS13780 (WP_003456857.1, 272 aa)
- Apt, Adenine/guanine phosphoribosyltransferases (COG0503; EC 2.4.2.7): CPF_RS01625 (WP_003458080.1, 190 aa), CPF_RS07285 (WP_003465824.1, 192 aa), CPF_RS10680 (WP_003451591.1, 172 aa), CPF_RS13765 (WP_003456678.1, 267 aa)
- HptA, Hypoxanthine-guanine phosphoribosyltransferase (COG0634; EC 2.4.2.8): CPF_RS10790 (WP_003451102.1, 174 aa), CPF_RS13625 (WP_003450331.1, 183 aa)
Not found in this genome: Hpt1 (COG2236)
